L-tryptophan biosynthesis in Pseudaminobacter soli (ex Li et al. 2025)

Class: Amino-acid biosynthesis. Proteins placed by automatic annotation (unreviewed entries).

Sub-pathway: L-tryptophan from chorismate
Step 1 of 5: anthranilate synthase (EC 4.1.3.27). Genes: C7I85_28120 (A0A2P7RU16)
  chorismate + L-glutamine = anthranilate + pyruvate + L-glutamate + H(+) [RHEA:21732]
Step 2 of 5: anthranilate phosphoribosyltransferase (EC 2.4.2.18). Genes: trpD (C7I85_16140, A0A2P7SBI0)
  N-(5-phospho-beta-D-ribosyl)anthranilate + diphosphate = 5-phospho-alpha-D-ribose 1-diphosphate + anthranilate [RHEA:11768]
Step 3 of 5: phosphoribosylanthranilate isomerase (EC 5.3.1.24). Genes: trpF (C7I85_07610, A0A2P7SI72)
  N-(5-phospho-beta-D-ribosyl)anthranilate = 1-(2-carboxyphenylamino)-1-deoxy-D-ribulose 5-phosphate [RHEA:21540]
Step 4 of 5: indole-3-glycerol-phosphate synthase (EC 4.1.1.48). Genes: trpC (C7I85_16135, A0A2P7SBG8)
  1-(2-carboxyphenylamino)-1-deoxy-D-ribulose 5-phosphate + H(+) = (1S,2R)-1-C-(indol-3-yl)glycerol 3-phosphate + CO2 + H2O [RHEA:23476]
Step 5 of 5: tryptophan synthase (EC 4.2.1.20). Genes: trpB (C7I85_07605, A0A2P7SI63), trpA (C7I85_07600, A0A2P7SI71)
  (1S,2R)-1-C-(indol-3-yl)glycerol 3-phosphate + L-serine = D-glyceraldehyde 3-phosphate + L-tryptophan + H2O [RHEA:10532]
